# Tight junction - Desmodus rotundus (common vampire bat)
KEGG pathway dro04530
Organism: Desmodus rotundus (common vampire bat) (Eukaryotes > Animals > Mammals > Chiroptera)
Genes are placed on KEGG's reference pathway by orthology. The organism may not use every step.
Class: Cellular Processes > Cellular community - eukaryotes

Tight junctions (TJs) are essential for establishing a selectively permeable barrier to diffusion through the paracellular space between neighboring cells. TJs are composed of at least three types of transmembrane protein -occludin, claudin and junctional adhesion molecules (JAMs)- and a cytoplasmic 'plaque' consisting of many different proteins that form large complexes. These are proposed to be involved in junction assembly, barrier regulation, cell polarity, gene transcription, and other pathways.

[Interactions and regulation (reference wiring, genes placed by orthology)]
CRB3 binds PARD6A/PARD6B/PARD6G and PALS1.
PARD6A/PARD6B/PARD6G binds PALS1 and PRKCI/PRKCZ.
PRKCI/PRKCZ binds AMOT/AMOTL2/AMOTL1.
PRKCI/PRKCZ activates PARD3 and LLGL2/LLGL1 by phosphorylation.
AMOT/AMOTL2/AMOTL1 inhibits ARHGAP17.
ARHGAP17 inhibits CDC42 and RAC1.
PARD3 inhibits TIAM1.
TIAM1 activates RAC1.
LLGL2/LLGL1 binds DLG1 and SCRIB.
PALS1 binds MPP4, PATJ and MPDZ.
PATJ binds AMOT/AMOTL2/AMOTL1.
MPDZ binds AMOT/AMOTL2/AMOTL1.
CDC42 activates PARD6A/PARD6B/PARD6G.
PPP2CB group (PPP2CB, PPP2CA, PPP2R1B, PPP2R2D, PPP2R2A, PPP2R2C, PPP2R2B, 112303160 [PPP2R1]) inhibits PRKCI/PRKCZ by dephosphorylation.
NF2 inhibits AMOT/AMOTL2/AMOTL1.
CLDN2 group (CLDN2, CLDN20, CLDN6, CLDN9, CLDN19, CLDN16, CLDN1, CLDN5, CLDN17, CLDN8, CLDN14, CLDN11, CLDN23, CLDN22, CLDN7, CLDN18, CLDN10, CLDN34, CLDN25, CLDN3, CLDN4, CLDN15, CLDN12, 112306761 [CLDN]) binds CLDN2 group.
CLDN2 group binds TJP3, PARD3 and TJP1.
TJP3 binds PATJ.
TJP1 binds TJAP1.
TJAP1 binds the complex of DLG3 + DLG2.
TJP1 binds CGN and CGNL1.
CGN activates GATA4.
CGN inhibits ARHGEF2.
ARHGEF2 activates RHOA/112307557 [RHOA].
RHOA/112307557 [RHOA] activates GATA4.
GATA4 induces expression of CLDN2 group.
CGNL1 inhibits ARHGEF2.
OCLN binds OCLN.
OCLN binds PARD3 and TJP1.
F11R/JAM2/JAM3 binds F11R/JAM2/JAM3.
F11R/JAM2/JAM3 binds PARD3 and TJP1.
POPDC1 binds POPDC1.
POPDC1 binds TJP1.
NEDD4/NEDD4L ubiquitinates DLG3.
MARVELD3 binds MARVELD3.
MARVELD3 inhibits MAP3K1.
MAP3K1 activates MAPK9/MAPK8/MAPK10 by phosphorylation.
MAPK9/MAPK8/MAPK10 activates JUN by phosphorylation.
JUN induces expression of 112307844 [CD1] group (112307844 [CD1], 112307990 [CD1], 112314669 [CD1], 112314690 [CD1]).
TJP1 inhibits YBX3/112300009 [CSDA]/112300030 [CSDA].
CFTR binds TJP1 and NHERF1.
NHERF1 binds EZR/RDX/MSN.
EZR/RDX/MSN binds ACTG1/ACTB.
HSPA4 inhibits TJP1.
The complex of CDK4 + SYMPK + YBX3/112300009 [CSDA]/112300030 [CSDA] binds CDK4.
The complex of CDK4 + SYMPK + YBX3/112300009 [CSDA]/112300030 [CSDA] activates CCND1.
The complex of CDK4 + SYMPK + YBX3/112300009 [CSDA]/112300030 [CSDA] induces expression of PCNA.
The complex of CDK4 + SYMPK + YBX3/112300009 [CSDA]/112300030 [CSDA] represses expression of ERBB2 and RUNX1.
Calcium cation activates MAP3K5.
MAP3K5 activates MAP2K7.
MAP2K7 activates MAPK9/MAPK8/MAPK10.
MAPK9/MAPK8/MAPK10 activates SRC.
SRC activates TJP1 and OCLN by phosphorylation.
PRKCE activates EZR/RDX/MSN by phosphorylation.
TJP1 binds CTTN/HCLS1 and VASP.
CGN binds ARHGEF18.
ARHGEF18 activates RHOA/112307557 [RHOA].
ARHGEF18 binds PATJ.
RHOA/112307557 [RHOA] activates ROCK1/ROCK2.
ROCK1/ROCK2 activates MYL2/112310708 [MYL2].
CTTN/HCLS1 binds ACTR2 group (ACTR2, ACTR3B, ACTR3, ARPC5, ARPC5L, ARPC4, ARPC3, ARPC1A, ARPC1B, ARPC2, 112306229 [ARPC5]), ACTG1/ACTB and WHAMM/WAS.
PPP2CB group inhibits OCLN by dephosphorylation.
The complex of ACTR2 group + ACTG1/ACTB + WHAMM/WAS binds ACTR2 group.
PARD3 activates PATJ.
RAB13 inhibits PRKACA/PRKACB.
PRKACA/PRKACB activates VASP by phosphorylation.
IGSF5 binds IGSF5.
IGSF5 binds MAGI1.
MAGI1 binds SYNPO and ACTN1/ACTN4.
ACTN1/ACTN4 binds MICALL2.
MICALL2 binds RAB8A/RAB8B and RAB13.
PRKCI/PRKCZ inhibits EPB41L4B by phosphorylation.
PRKCI/PRKCZ binds PARD6A/PARD6B/PARD6G.
PRKCI/PRKCZ activates STK11 by phosphorylation.
EPB41L4B activates ARHGEF18.
STK11 activates PRKAA2 group (PRKAA2, PRKAA1, PRKAB1, PRKAB2, PRKAG3, PRKAG2, PRKAG1) by phosphorylation.
STK11 activates ARHGEF18.
PRKAA2 group indirectly activates MYL2/112310708 [MYL2] by phosphorylation.
MYL2/112310708 [MYL2] activates MYH10 group (MYH10, MYH14, MYH11, MYH9, MYL6, MYL6B, MYL9, 112322715 [MYL12], 112322716 [MYL12]).
ACTG1/ACTB binds SYNPO and ACTN1/ACTN4.
MARVELD2 binds MARVELD2.
MARVELD2 binds TJP1 and TUBA4A group (TUBA4A, TUBA8, TUBA1B, TUBAL3, 112301743 [TUBA], 112301806 [TUBA], 112307926 [TUBA], 112318375 [TUBA], 112318638 [TUBA]).
TUBA4A group activates CDC42.
CDC42 activates WHAMM/WAS.
WHAMM/WAS binds ACTR2 group and ACTG1/ACTB.
ACTR2 group binds ACTG1/ACTB.
TJP1 binds TUBA4A group.
F11R binds F11R.
F11R binds AFDN.
AFDN binds TJP1/TJP2 and RAP1A.
RAP1A indirectly activates ITGB1.
TJP1/TJP2 binds RAPGEF2.
RAPGEF2 activates RAP2C.
RAP2C inhibits RHOA/112307557 [RHOA].
F11R binds RAPGEF6 and TJP1/TJP2.
RAPGEF6 activates RAP1A.

[Genes]
ARHGEF18 (112296369): rho guanine nucleotide exchange factor 18 [K21066]
MAPK9 (112296379): mitogen-activated protein kinase 9 isoform X1 [K04440; EC 2.7.11.24]
CLDN2 (112296885): claudin-2 [K06087]
MAP3K5 (112297079): mitogen-activated protein kinase kinase kinase 5 [K04426; EC 2.7.11.25]
CLDN20 (112297137): claudin-20 [K06087]
AFDN (112297167): afadin isoform X1 [K05702]
EZR (112297289): LOW QUALITY PROTEIN: ezrin [K08007]
POPDC1 (112297324): blood vessel epicardial substance [K21108]
ROCK2 (112297718): rho-associated protein kinase 2 isoform X1 [K17388; EC 2.7.11.39]
ACTR2 (112297870): actin-related protein 2 [K17260]
ARPC5 (112297902): actin-related protein 2/3 complex subunit 5 [K05754]
PRKCE (112297947): protein kinase C epsilon type [K18050; EC 2.7.11.13]
CLDN6 (112298480): claudin-6 [K06087]
CLDN9 (112298481): claudin-9 [K06087]
NHERF1 (112298631): Na(+)/H(+) exchange regulatory cofactor NHE-RF1 [K13365]
LLGL2 (112298650): lethal(2) giant larvae protein homolog 2 isoform X1 [K06094]
ACTG1 (112298712): actin, cytoplasmic 2 [K05692]
PRKCZ (112299039): protein kinase C zeta type [K18952; EC 2.7.11.13]
CDC42 (112299195): cell division control protein 42 homolog isoform X1 [K04393]
CLDN19 (112299540): claudin-19 [K06087]
TJP2 (112299985): tight junction protein ZO-2 isoform X1 [K06098]
112300009: nuclease-sensitive element-binding protein 1-like [K06099]
112300030: Y-box-binding protein 3-like [K06099]
DLG3 (112300117): disks large homolog 3 [K21098]
MSN (112300123): moesin [K05763]
PPP2R2D (112300238): serine/threonine-protein phosphatase 2A 55 kDa regulatory subunit B delta isoform isoform X1 [K04354]
CFTR (112300407): cystic fibrosis transmembrane conductance regulator isoform X1 [K05031; EC 5.6.1.6]
MARVELD3 (112300602): MARVEL domain-containing protein 3 [K21099]
PARD6A (112300669): partitioning defective 6 homolog alpha isoform X1 [K06093]
CLDN16 (112300910): LOW QUALITY PROTEIN: claudin-16 [K06087]
CLDN1 (112300966): claudin-1 [K06087]
CACNA1D (112301160): voltage-dependent L-type calcium channel subunit alpha-1D isoform X1 [K04851]
MAGI1 (112301206): membrane-associated guanylate kinase, WW and PDZ domain-containing protein 1 isoform X1 [K05631]
ARPC4 (112301228): actin-related protein 2/3 complex subunit 4 [K05755]
PRKACA (112301523): cAMP-dependent protein kinase catalytic subunit alpha [K04345; EC 2.7.11.11]
RAPGEF6 (112301608): rap guanine nucleotide exchange factor 6 isoform X1 [K08020]
112301743: tubulin alpha-3 chain-like [K07374]
112301806: tubulin alpha-3 chain [K07374]
CLDN5 (112301928): claudin-5 [K06087]
JAM3 (112301929): junctional adhesion molecule C [K06785]
TJAP1 (112302238): tight junction-associated protein 1 isoform X1 [K06105]
MPDZ (112302860): multiple PDZ domain protein [K06095]
112303160: serine/threonine-protein phosphatase 2A 65 kDa regulatory subunit A alpha isoform-like [K03456]
MYL9 (112303838): myosin regulatory light polypeptide 9 [K12755]
SRC (112303920): proto-oncogene tyrosine-protein kinase Src [K05704; EC 2.7.10.2]
CLDN17 (112304019): claudin-17 [K06087]
CLDN8 (112304029): claudin-8 [K06087]
TIAM1 (112304037): T-lymphoma invasion and metastasis-inducing protein 1 [K05731]
CLDN14 (112304110): claudin-14 [K06087]
PCNA (112304120): proliferating cell nuclear antigen [K04802]
PARD6B (112304180): partitioning defective 6 homolog beta [K06093]
EPB41L4B (112304437): band 4.1-like protein 4B [K21111]
JAM2 (112304482): junctional adhesion molecule B [K06735]
ARHGAP17 (112304674): rho GTPase-activating protein 17 [K20638]
CLDN11 (112304835): claudin-11 [K06087]
MAP2K7 (112305131): dual specificity mitogen-activated protein kinase kinase 7 isoform X1 [K04431; EC 2.7.12.2]
RAB8A (112305194): ras-related protein Rab-8A [K07901]
PPP2R2A (112305238): serine/threonine-protein phosphatase 2A 55 kDa regulatory subunit B alpha isoform isoform X1 [K04354]
MAPK8 (112305558): mitogen-activated protein kinase 8 isoform X1 [K04440; EC 2.7.11.24]
RUNX1 (112305670): runt-related transcription factor 1 [K08367]
IGSF5 (112305974): immunoglobulin superfamily member 5 isoform X1 [K06786]
TJP1 (112306071): tight junction protein ZO-1 isoform X1 [K05701]
WHAMM (112306137): WASP homolog-associated protein with actin, membranes and microtubules [K20479]
112306229: actin-related protein 2/3 complex subunit 5-like protein [K05754]
ARPC5L (112306529): actin-related protein 2/3 complex subunit 5-like protein [K05754]
CLDN23 (112306681): LOW QUALITY PROTEIN: claudin-23 [K06087]
PPP2CB (112306709): serine/threonine-protein phosphatase 2A catalytic subunit beta isoform [K04382; EC 3.1.3.16]
CLDN22 (112306760): claudin-22 [K06087]
112306761: putative claudin-24 [K06087]
PRKCI (112307394): protein kinase C iota type [K06069; EC 2.7.11.13]
112307557: transforming protein RhoA-like isoform X1 [K04513]
ARPC2 (112307737): actin-related protein 2/3 complex subunit 2 [K05758]
TUBA4A (112307747): tubulin alpha-4A chain [K07374]
PRKAG3 (112307817): 5'-AMP-activated protein kinase subunit gamma-3 isoform X1 [K07200]
112307844: T-cell surface glycoprotein CD1a-like [K06448]
112307926: tubulin alpha-1D chain-like [K07374]
112307990: T-cell surface glycoprotein CD1a-like [K06448]
MPP4 (112308059): MAGUK p55 subfamily member 4 [K21109]
AMOT (112308245): angiomotin [K16819]
PRKAG2 (112308274): 5'-AMP-activated protein kinase subunit gamma-2 isoform X1 [K07200]
ACTR3B (112308276): actin-related protein 3B isoform X1 [K18584]
LLGL1 (112308485): lethal(2) giant larvae protein homolog 1 [K06094]
CLDN7 (112308639): claudin-7 [K06087]
MYH10 (112308727): myosin-10 isoform X1 [K10352]
PATJ (112309168): inaD-like protein isoform X1 [K06092]
PRKACB (112309395): cAMP-dependent protein kinase catalytic subunit beta [K04345; EC 2.7.11.11]
RHOA (112309492): transforming protein RhoA [K04513]
AMOTL2 (112309899): angiomotin-like protein 2 [K06104]
CLDN18 (112309977): claudin-18 isoform X1 [K06087]
MYH14 (112310058): myosin-14 isoform X1 [K10352]
NF2 (112310383): merlin isoform X1 [K16684]
MYL2 (112310679): myosin regulatory light chain 2, ventricular/cardiac muscle isoform [K10351]
112310708: myosin regulatory light chain 2, ventricular/cardiac muscle isoform-like [K10351]
PRKAB1 (112310730): 5'-AMP-activated protein kinase subunit beta-1 isoform X1 [K07199]
RAP2C (112310764): ras-related protein Rap-2c [K07839]
ARPC3 (112310846): LOW QUALITY PROTEIN: actin-related protein 2/3 complex subunit 3 [K05756]
ACTN1 (112311182): alpha-actinin-1 isoform X1 [K05699]
NEDD4 (112311239): E3 ubiquitin-protein ligase NEDD4 isoform X1 [K10591; EC 2.3.2.26]
CGNL1 (112311505): cingulin-like protein 1 isoform X1 [K21110]
RAB8B (112311593): ras-related protein Rab-8B [K07902]
TUBA8 (112311601): tubulin alpha-8 chain [K07374]
PALS1 (112311893): MAGUK p55 subfamily member 5 isoform X1 [K06091]
GATA4 (112312307): transcription factor GATA-4 [K09183]
CLDN10 (112312321): claudin-10 isoform X1 [K06087]
RAPGEF2 (112312369): rap guanine nucleotide exchange factor 2 isoform X1 [K08018]
STK11 (112312378): serine/threonine-protein kinase STK11 isoform X1 [K07298; EC 2.7.11.1]
CRB3 (112312573): protein crumbs homolog 3 [K06090]
TJP3 (112312596): tight junction protein ZO-3 [K06097]
SYMPK (112312818): symplekin isoform X1 [K06100]
VASP (112312938): vasodilator-stimulated phosphoprotein isoform X1 [K06274]
ACTR3 (112313015): actin-related protein 3 [K18584]
CLDN34 (112313306): claudin-34 [K06087]
RAP1A (112313714): ras-related protein Rap-1A [K04353]
CLDN25 (112314173): putative claudin-25 [K06087]
RDX (112314186): radixin isoform X1 [K05762]
PPP2R1B (112314247): serine/threonine-protein phosphatase 2A 65 kDa regulatory subunit A beta isoform [K03456]
RAB13 (112314287): ras-related protein Rab-13 [K06109]
PRKAA2 (112314641): 5'-AMP-activated protein kinase catalytic subunit alpha-2 [K07198; EC 2.7.11.31]
JUN (112314642): LOW QUALITY PROTEIN: transcription factor AP-1 [K04448]
112314669: T-cell surface glycoprotein CD1b-2-like isoform X1 [K06448]
112314690: T-cell surface glycoprotein CD1e, membrane-associated-like [K06448]
CLDN3 (112314877): claudin-3 [K06087]
CLDN4 (112314881): claudin-4 [K06087]
ARPC1A (112314905): actin-related protein 2/3 complex subunit 1A [K05757]
ARPC1B (112314915): actin-related protein 2/3 complex subunit 1B isoform X1 [K05757]
MYH11 (112315043): myosin-11 [K10352]
CLDN15 (112315055): claudin-15 [K06087]
MAP3K1 (112315269): mitogen-activated protein kinase kinase kinase 1 [K04416; EC 2.7.11.25]
SCRIB (112315649): protein scribble homolog isoform X1 [K16175]
DLG2 (112316026): disks large homolog 2 isoform X1 [K12075]
CGN (112316195): cingulin [K06102]
ERBB2 (112316215): receptor tyrosine-protein kinase erbB-2 [K05083; EC 2.7.10.1]
PPP2R2C (112316681): protein phosphatase 2, regulatory subunit B, gamma [K04354]
ARHGEF2 (112317066): rho guanine nucleotide exchange factor 2 isoform X1 [K12791]
CTTN (112317199): src substrate cortactin isoform X1 [K06106]
CCND1 (112317273): G1/S-specific cyclin-D1 [K04503]
PRKAB2 (112317360): 5'-AMP-activated protein kinase subunit beta-2 isoform X1 [K07199]
AMOTL1 (112317568): angiomotin-like protein 1 isoform X1 [K06104]
ITGB1 (112317701): integrin beta-1 [K05719]
PARD3 (112317737): partitioning defective 3 homolog [K04237]
MAPK10 (112317841): mitogen-activated protein kinase 10 isoform X1 [K04440; EC 2.7.11.24]
HSPA4 (112318080): heat shock 70 kDa protein 4 [K09489]
PPP2CA (112318081): serine/threonine-protein phosphatase 2A catalytic subunit alpha isoform [K04382; EC 3.1.3.16]
112318375: tubulin alpha-1C chain [K07374]
PRKAG1 (112318467): 5'-AMP-activated protein kinase subunit gamma-1 [K07200]
YBX3 (112318528): Y-box-binding protein 3 [K06099]
112318638: tubulin alpha-1A chain [K07374]
TUBA1B (112318639): tubulin alpha-1B chain [K07374]
MYL6 (112318961): myosin light polypeptide 6 isoform X1 [K12751]
MYL6B (112318962): myosin light chain 6B [K12751]
CDK4 (112319119): cyclin-dependent kinase 4 [K02089; EC 2.7.11.22]
ACTB (112319437): actin, cytoplasmic 1 [K05692]
PPP2R2B (112319536): serine/threonine-protein phosphatase 2A 55 kDa regulatory subunit B beta isoform isoform X1 [K04354]
RAC1 (112319549): ras-related C3 botulinum toxin substrate 1 [K04392]
MICALL2 (112319626): MICAL-like protein 2 [K21068]
SYNPO (112319716): synaptopodin [K21112]
CLDN12 (112319875): claudin-12 [K06087]
ACTN4 (112320200): alpha-actinin-4 [K05699]
DLG1 (112320513): disks large homolog 1 isoform X1 [K12076]
HCLS1 (112320555): hematopoietic lineage cell-specific protein [K06106]
OCLN (112321073): occludin isoform X1 [K06088]
PRKAA1 (112321079): 5'-AMP-activated protein kinase catalytic subunit alpha-1 isoform X1 [K07198; EC 2.7.11.31]
MARVELD2 (112321095): MARVEL domain-containing protein 2 isoform X1 [K17291]
TUBAL3 (112321272): tubulin alpha chain-like 3 [K07374]
MYH9 (112321857): myosin-9 [K10352]
WAS (112322501): LOW QUALITY PROTEIN: wiskott-Aldrich syndrome protein [K05747]
112322715: myosin regulatory light chain 12B [K12757]
112322716: myosin regulatory light polypeptide 9 [K12757]
NEDD4L (112322904): E3 ubiquitin-protein ligase NEDD4-like isoform X1 [K13305; EC 2.3.2.26]
ROCK1 (112322916): rho-associated protein kinase 1 isoform X1 [K04514; EC 2.7.11.39]
F11R (112322961): junctional adhesion molecule A [K06089]
PARD6G (112323008): partitioning defective 6 homolog gamma [K06093]

[Compounds on the reference map, across all species]
Calcium cation

[Related pathways]
Adherens junction; Regulation of actin cytoskeleton
